A KEGG organism pathway
Organism: Photorhabdus thracensis (Prokaryotes > Bacteria > Enterobacteria > Photorhabdus)
The steps and any description are KEGG's general ones. This genome's genes are matched to them by orthology.

## Reactions
- 3-[(3aS,4S,5R,7aS)-5-Hydroxy-7a-methyl-1-oxooctahydro-1H-inden-4-yl]-3-oxopropanoyl-CoA => Acetyl-CoA + (3aS,4S,5R,7aS)-5-Hydroxy-7a-methyl-1-oxooctahydro-1H-indene-4-carboxyl-CoA. 3-[(3aS,4S,5R,7aS)-5-Hydroxy-7a-methyl-1-oxooctahydro-1H-inden-4-yl]-3-oxopropanoyl-CoA + CoA <=> (3aS,4S,5R,7aS)-5-Hydroxy-7a-methyl-1-oxooctahydro-1H-indene-4-carboxyl-CoA + Acetyl-CoA (R13479, EC 2.3.1.16). Catalysed by acetyl-CoA acyltransferase: VY86_00550, fadA (VY86_10975).
- 9-Carboxy-6-methyl-3,7-dioxononanoyl-CoA => Acetyl-CoA + 7-Carboxy-4-methyl-5-oxoheptanoyl-CoA. 9-Carboxy-6-methyl-3,7-dioxononanoyl-CoA + CoA <=> 7-Carboxy-4-methyl-5-oxoheptanoyl-CoA + Acetyl-CoA (R13483, EC 2.3.1.16). Catalysed by acetyl-CoA acyltransferase: VY86_00550, fadA.
- 3,24-Dioxocholest-4-en-26-oyl-CoA => Propanoyl-CoA + 3-Oxochol-4-en-24-oyl-CoA. 3,24-Dioxocholest-4-en-26-oyl-CoA + CoA <=> 3-Oxochol-4-en-24-oyl-CoA + Propanoyl-CoA (R13467, EC 2.3.1.16). Catalysed by acetyl-CoA acyltransferase: VY86_00550, fadA.
- 3,22-Dioxochol-4-en-24-oyl-CoA => Acetyl-CoA + 3-Oxopregnene-20-carboxyl-CoA. 3,22-Dioxochol-4-en-24-oyl-CoA + CoA <=> 3-Oxopregnene-20-carboxyl-CoA + Acetyl-CoA (R13471, EC 2.3.1.16). Catalysed by acetyl-CoA acyltransferase: VY86_00550, fadA.

This pathway is Steroid degradation - Photorhabdus thracensis.
KEGG pathway ptt00984
Class: Metabolism > Xenobiotics biodegradation and metabolism
